Pathway: Peptidoglycan biosynthesis - Rippkaea orientalis PCC 8801
KEGG pathway cyp00550
Organism: Rippkaea orientalis PCC 8801 (Prokaryotes > Bacteria > Cyanobacteriota > Rippkaea)
Genes are placed on KEGG's reference pathway by orthology. The organism may not use every step.
Class: Metabolism > Glycan biosynthesis and metabolism

Peptidoglycan is a macromolecule made of long aminosugar strands cross-linked by short peptides. It forms the cell wall in bacteria surrounding the cytoplasmic membrane. The glycan strands are typically comprised of repeating N-acetylglucosamine (GlcNAc) and N-acetylmuramic acid (MurNAc) disaccharides. Each MurNAc is linked to a peptide of three to five amino acid residues. Disaccharide subunits are first assembled on the cytoplasmic side of the bacterial membrane on a polyisoprenoid anchor (lipid I and II). Polymerization of disaccharide subunits by transglycosylases and cross-linking of glycan strands by transpeptidases occur on the other side of the membrane. Bacterial cell wall biosynthesis inhibitors form a major class of antibiotics.

Reactions
- UDP-N-acetyl-alpha-D-glucosamine => UDP-N-acetyl-3-(1-carboxyvinyl)-D-glucosamine. Phosphoenolpyruvate + UDP-N-acetyl-alpha-D-glucosamine <=> UDP-N-acetyl-3-(1-carboxyvinyl)-D-glucosamine + Orthophosphate (R00660, EC 2.5.1.7). Catalysed by UDP-N-acetylglucosamine 1-carboxyvinyltransferase: PCC8801_2950.
- UDP-N-acetyl-3-(1-carboxyvinyl)-D-glucosamine => UDP-N-acetylmuramate. UDP-N-acetylmuramate + NAD+ <=> UDP-N-acetyl-3-(1-carboxyvinyl)-D-glucosamine + NADH + H+ (R03191, EC 1.3.1.98). Catalysed by UDP-N-acetylmuramate dehydrogenase: PCC8801_2555.
- UDP-N-acetylmuramate => UDP-N-acetylmuramoyl-L-alanine. ATP + UDP-N-acetylmuramate + L-Alanine <=> ADP + Orthophosphate + UDP-N-acetylmuramoyl-L-alanine (R03193, EC 6.3.2.8). Catalysed by UDP-N-acetylmuramate--alanine ligase: PCC8801_2556.
- UDP-N-acetylmuramoyl-L-alanine => UDP-N-acetylmuramoyl-L-alanyl-D-glutamate. ATP + UDP-N-acetylmuramoyl-L-alanine + D-Glutamate <=> ADP + Orthophosphate + UDP-N-acetylmuramoyl-L-alanyl-D-glutamate (R02783, EC 6.3.2.9). Catalysed by UDP-N-acetylmuramoylalanine--D-glutamate ligase: PCC8801_3769.
- UDP-N-acetylmuramoyl-L-alanyl-gamma-D-glutamyl-L-lysine + D-Alanyl-D-alanine => UDPMurNAc(oyl-L-Ala-D-gamma-Glu-L-Lys-D-Ala-D-Ala). ATP + UDP-N-acetylmuramoyl-L-alanyl-gamma-D-glutamyl-L-lysine + D-Alanyl-D-alanine <=> ADP + Orthophosphate + UDPMurNAc(oyl-L-Ala-D-gamma-Glu-L-Lys-D-Ala-D-Ala) (R04573, EC 6.3.2.10). Catalysed by UDP-N-acetylmuramoyl-tripeptide--D-alanyl-D-alanine ligase: PCC8801_2372.
- UDPMurNAc(oyl-L-Ala-D-gamma-Glu-L-Lys-D-Ala-D-Ala) + di-trans,poly-cis-Undecaprenyl phosphate => MurAc(oyl-L-Ala-D-gamma-Glu-L-Lys-D-Ala-D-Ala)-diphospho-undecaprenol. UDPMurNAc(oyl-L-Ala-D-gamma-Glu-L-Lys-D-Ala-D-Ala) + di-trans,poly-cis-Undecaprenyl phosphate <=> UMP + MurAc(oyl-L-Ala-D-gamma-Glu-L-Lys-D-Ala-D-Ala)-diphospho-undecaprenol (R05629, EC 2.7.8.13). Catalysed by phospho-N-acetylmuramoyl-pentapeptide-transferase: PCC8801_4365.
- MurAc(oyl-L-Ala-D-gamma-Glu-L-Lys-D-Ala-D-Ala)-diphospho-undecaprenol => Undecaprenyl-diphospho-N-acetylmuramoyl-(N-acetylglucosamine)-L-alanyl-gamma-D-glutamyl-L-lysyl-D-alanyl-D-alanine. MurAc(oyl-L-Ala-D-gamma-Glu-L-Lys-D-Ala-D-Ala)-diphospho-undecaprenol + UDP-N-acetyl-alpha-D-glucosamine <=> Undecaprenyl-diphospho-N-acetylmuramoyl-(N-acetylglucosamine)-L-alanyl-gamma-D-glutamyl-L-lysyl-D-alanyl-D-alanine + UDP (R05662, EC 2.4.1.227). Catalysed by UDP-N-acetylglucosamine--N-acetylmuramyl-(pentapeptide) pyrophosphoryl-undecaprenol N-acetylglucosamine transferase: PCC8801_4117.
- Undecaprenyl-diphospho-N-acetylmuramoyl-(N-acetylglucosamine)-L-alanyl-gamma-D-glutamyl-L-lysyl-D-alanyl-D-alanine => Undecaprenyl-diphospho-N-acetylmuramoyl-(N-acetylglucosamine)-L-alanyl-D-isoglutaminyl-L-lysyl-D-alanyl-D-alanine. ATP + Undecaprenyl-diphospho-N-acetylmuramoyl-(N-acetylglucosamine)-L-alanyl-gamma-D-glutamyl-L-lysyl-D-alanyl-D-alanine + Ammonia <=> ADP + Orthophosphate + Undecaprenyl-diphospho-N-acetylmuramoyl-(N-acetylglucosamine)-L-alanyl-D-isoglutaminyl-L-lysyl-D-alanyl-D-alanine (R05030, EC 6.3.5.13). Catalysed by lipid II isoglutaminyl synthase (glutamine-hydrolysing): PCC8801_2123; lipid II isoglutaminyl synthase (glutamine-hydrolysing): PCC8801_3108.
- UDP-N-acetylmuramoyl-L-alanyl-D-glutamate => UDP-N-acetylmuramoyl-L-alanyl-gamma-D-glutamyl-meso-2,6-diaminopimelate. ATP + UDP-N-acetylmuramoyl-L-alanyl-D-glutamate + meso-2,6-Diaminoheptanedioate <=> ADP + Orthophosphate + UDP-N-acetylmuramoyl-L-alanyl-gamma-D-glutamyl-meso-2,6-diaminopimelate (R02788, EC 6.3.2.13). Catalysed by UDP-N-acetylmuramoyl-L-alanyl-D-glutamate--2,6-diaminopimelate ligase: PCC8801_0277.
- UDP-N-acetylmuramoyl-L-alanyl-gamma-D-glutamyl-meso-2,6-diaminopimelate + D-Alanyl-D-alanine => UDP-N-acetylmuramoyl-L-alanyl-D-glutamyl-6-carboxy-L-lysyl-D-alanyl-D-alanine. ATP + UDP-N-acetylmuramoyl-L-alanyl-gamma-D-glutamyl-meso-2,6-diaminopimelate + D-Alanyl-D-alanine <=> ADP + Orthophosphate + UDP-N-acetylmuramoyl-L-alanyl-D-glutamyl-6-carboxy-L-lysyl-D-alanyl-D-alanine (R04617, EC 6.3.2.10). Catalysed by UDP-N-acetylmuramoyl-tripeptide--D-alanyl-D-alanine ligase: PCC8801_2372.
- UDP-N-acetylmuramoyl-L-alanyl-D-glutamyl-6-carboxy-L-lysyl-D-alanyl-D-alanine + di-trans,poly-cis-Undecaprenyl phosphate => Undecaprenyl-diphospho-N-acetylmuramoyl-L-alanyl-D-glutamyl-meso-2,6-diaminopimeloyl-D-alanyl-D-alanine. UDP-N-acetylmuramoyl-L-alanyl-D-glutamyl-6-carboxy-L-lysyl-D-alanyl-D-alanine + di-trans,poly-cis-Undecaprenyl phosphate <=> UMP + Undecaprenyl-diphospho-N-acetylmuramoyl-L-alanyl-D-glutamyl-meso-2,6-diaminopimeloyl-D-alanyl-D-alanine (R05630, EC 2.7.8.13). Catalysed by phospho-N-acetylmuramoyl-pentapeptide-transferase: PCC8801_4365.
- Undecaprenyl-diphospho-N-acetylmuramoyl-L-alanyl-D-glutamyl-meso-2,6-diaminopimeloyl-D-alanyl-D-alanine => Undecaprenyl-diphospho-N-acetylmuramoyl-(N-acetylglucosamine)-L-alanyl-D-glutamyl-meso-2,6-diaminopimeloyl-D-alanyl-D-alanine. Undecaprenyl-diphospho-N-acetylmuramoyl-L-alanyl-D-glutamyl-meso-2,6-diaminopimeloyl-D-alanyl-D-alanine + UDP-N-acetyl-alpha-D-glucosamine <=> Undecaprenyl-diphospho-N-acetylmuramoyl-(N-acetylglucosamine)-L-alanyl-D-glutamyl-meso-2,6-diaminopimeloyl-D-alanyl-D-alanine + UDP (R05032, EC 2.4.1.227). Catalysed by UDP-N-acetylglucosamine--N-acetylmuramyl-(pentapeptide) pyrophosphoryl-undecaprenol N-acetylglucosamine transferase: PCC8801_4117.
- UDP-N-acetyl-3-(1-carboxyvinyl)-D-glucosamine => UDP-N-acetylmuramate. UDP-N-acetylmuramate + NADP+ <=> UDP-N-acetyl-3-(1-carboxyvinyl)-D-glucosamine + NADPH + H+ (R03192, EC 1.3.1.98). Catalysed by UDP-N-acetylmuramate dehydrogenase: PCC8801_2555.
- D-Alanine <=> D-Alanyl-D-alanine. ATP + 2 D-Alanine <=> ADP + Orthophosphate + D-Alanyl-D-alanine (R01150, EC 6.3.2.4). Catalysed by D-alanine-D-alanine ligase: PCC8801_3354.
- trans,trans-Farnesyl diphosphate => di-trans,poly-cis-Undecaprenyl diphosphate. trans,trans-Farnesyl diphosphate + 8 Isopentenyl diphosphate <=> di-trans,poly-cis-Undecaprenyl diphosphate + 8 Diphosphate (R06447, EC 2.5.1.31). Catalysed by undecaprenyl diphosphate synthase: PCC8801_0128.
- di-trans,poly-cis-Undecaprenyl diphosphate => di-trans,poly-cis-Undecaprenyl phosphate. di-trans,poly-cis-Undecaprenyl diphosphate + H2O <=> di-trans,poly-cis-Undecaprenyl phosphate + Orthophosphate (R05627, EC 3.6.1.27). Catalysed by undecaprenyl-diphosphatase: PCC8801_2864.

Other genes on the map
- PCC8801_1342: penicillin-binding protein, 1A family [K05366; EC 2.4.99.28, 3.4.16.4]
- PCC8801_2753: cell cycle protein [K03588; EC 2.4.99.28]
- PCC8801_4069: rod shape-determining protein RodA [K05837; EC 2.4.99.28]
- PCC8801_0551: penicillin-binding protein 2 [K05515; EC 3.4.16.4]
- PCC8801_1172: Peptidoglycan glycosyltransferase [K03587; EC 3.4.16.4]
- PCC8801_0403: D-alanyl-D-alanine carboxypeptidase/D-alanyl-D-alanine-endopeptidase [K07259; EC 3.4.16.4, 3.4.21.-]
- PCC8801_0871: peptidase S13 D-Ala-D-Ala carboxypeptidase C [K07259; EC 3.4.16.4, 3.4.21.-]
- PCC8801_2828: peptidase M15B and M15C DD-carboxypeptidase VanY/endolysin [K07260; EC 3.4.17.14]
